Chorismate biosynthesis in Candidatus Nitrosoglobus terrae

Class: Metabolic intermediate biosynthesis. Proteins placed by automatic annotation (unreviewed entries).

Sub-pathway: chorismate from D-erythrose 4-phosphate and phosphoenolpyruvate
Step 1 of 7: 3-deoxy-7-phosphoheptulonate synthase (EC 2.5.1.54). Genes: TAO_0858 (A0A1Q2SM59)
  D-erythrose 4-phosphate + phosphoenolpyruvate + H2O = 7-phospho-2-dehydro-3-deoxy-D-arabino-heptonate + phosphate [RHEA:14717]
Step 2 of 7: 3-dehydroquinate synthase (EC 4.2.3.4). Genes: aroB (TAO_1764, A0A1Q2SPS4)
  7-phospho-2-dehydro-3-deoxy-D-arabino-heptonate = 3-dehydroquinate + phosphate [RHEA:21968]
Step 3 of 7: 3-dehydroquinate dehydratase (EC 4.2.1.10). Genes: aroQ (TAO_0132, A0A1Q2SK60)
  3-dehydroquinate = 3-dehydroshikimate + H2O [RHEA:21096]
Step 4 of 7: shikimate dehydrogenase (NADP(+)) (EC 1.1.1.25). Genes: aroE (TAO_0396, A0A1Q2SKU4)
  shikimate + NADP(+) = 3-dehydroshikimate + NADPH + H(+) [RHEA:17737]
Step 5 of 7: shikimate kinase (EC 2.7.1.71). Genes: aroK (TAO_1765, A0A1Q2SPP2)
  shikimate + ATP = 3-phosphoshikimate + ADP + H(+) [RHEA:13121]
Step 6 of 7: 3-phosphoshikimate 1-carboxyvinyltransferase (EC 2.5.1.19). Genes: aroA (TAO_0869, A0A1Q2SMB8)
  3-phosphoshikimate + phosphoenolpyruvate = 5-O-(1-carboxyvinyl)-3-phosphoshikimate + phosphate [RHEA:21256]
Step 7 of 7: chorismate synthase (EC 4.2.3.5). Genes: aroC (TAO_1637, A0A1Q2SPI2)
  5-O-(1-carboxyvinyl)-3-phosphoshikimate = chorismate + phosphate [RHEA:21020]
